Lipopolysaccharide biosynthesis - Chryseobacterium oranimense
KEGG pathway cora00540
Organism: Chryseobacterium oranimense (Prokaryotes > Bacteria > Bacteroidota > Chryseobacterium)
Derived from the reference map by orthology, which does not show that the pathway is active here.
Class: Metabolism > Glycan biosynthesis and metabolism

## KDO2-lipid A biosynthesis, Raetz pathway, LpxL-LpxM type (module M00060, partly present)
(1) UDP-N-acetyl-alpha-D-glucosamine => UDP-3-O-(3-hydroxytetradecanoyl)-N-acetylglucosamine. (3R)-3-Hydroxytetradecanoyl-[acyl-carrier protein] + UDP-N-acetyl-alpha-D-glucosamine <=> Acyl-carrier protein + UDP-3-O-(3-hydroxytetradecanoyl)-N-acetylglucosamine (R04567, EC 2.3.1.129). Catalysed by UDP-N-acetylglucosamine acyltransferase: lpxA (N0B40_00740).
(2) UDP-3-O-(3-hydroxytetradecanoyl)-N-acetylglucosamine => UDP-3-O-(3-hydroxytetradecanoyl)-D-glucosamine. UDP-3-O-(3-hydroxytetradecanoyl)-N-acetylglucosamine + H2O <=> UDP-3-O-(3-hydroxytetradecanoyl)-D-glucosamine + Acetate (R04587, EC 3.5.1.108). Catalysed by UDP-3-O-[3-hydroxymyristoyl] N-acetylglucosamine deacetylase / 3-hydroxyacyl-[acyl-carrier-protein] dehydratase: N0B40_00735.
(3) UDP-3-O-(3-hydroxytetradecanoyl)-D-glucosamine => UDP-2,3-bis(3-hydroxytetradecanoyl)glucosamine. UDP-3-O-(3-hydroxytetradecanoyl)-D-glucosamine + (3R)-3-Hydroxytetradecanoyl-[acyl-carrier protein] <=> UDP-2,3-bis(3-hydroxytetradecanoyl)glucosamine + Acyl-carrier protein (R04550, EC 2.3.1.191). Catalysed by UDP-3-O-[3-hydroxymyristoyl] glucosamine N-acyltransferase: lpxD (N0B40_00730), N0B40_00750.
(4) UDP-2,3-bis(3-hydroxytetradecanoyl)glucosamine => Lipid X. UDP-2,3-bis(3-hydroxytetradecanoyl)glucosamine + H2O <=> UMP + Lipid X (R04549, EC 3.6.1.54). Catalysed by UDP-2,3-diacylglucosamine hydrolase: N0B40_19945.
(5) UDP-2,3-bis(3-hydroxytetradecanoyl)glucosamine + Lipid X => Lipid A disaccharide. UDP-2,3-bis(3-hydroxytetradecanoyl)glucosamine + Lipid X <=> UDP + Lipid A disaccharide (R04606, EC 2.4.1.182). Catalysed by lipid-A-disaccharide synthase: lpxB (N0B40_18335).
(6) Lipid A disaccharide => 2,3,2'3'-Tetrakis(3-hydroxytetradecanoyl)-D-glucosaminyl-1,6-beta-D-glucosamine 1,4'-bisphosphate. ATP + Lipid A disaccharide <=> ADP + 2,3,2'3'-Tetrakis(3-hydroxytetradecanoyl)-D-glucosaminyl-1,6-beta-D-glucosamine 1,4'-bisphosphate (R04657, EC 2.7.1.130). Catalysed by tetraacyldisaccharide 4'-kinase: lpxK (N0B40_18820).
(7) 2,3,2'3'-Tetrakis(3-hydroxytetradecanoyl)-D-glucosaminyl-1,6-beta-D-glucosamine 1,4'-bisphosphate => 3-Deoxy-D-manno-octulosonyl-lipid IV(A). 2,3,2'3'-Tetrakis(3-hydroxytetradecanoyl)-D-glucosaminyl-1,6-beta-D-glucosamine 1,4'-bisphosphate + CMP-3-deoxy-D-manno-octulosonate <=> 3-Deoxy-D-manno-octulosonyl-lipid IV(A) + CMP (R04658, EC 2.4.99.12). Catalysed by 3-deoxy-D-manno-octulosonic-acid transferase: N0B40_18160.
(8) 3-Deoxy-D-manno-octulosonyl-lipid IV(A) => KDO2-lipid IVA. 3-Deoxy-D-manno-octulosonyl-lipid IV(A) + CMP-3-deoxy-D-manno-octulosonate <=> KDO2-lipid IVA + CMP (R05074, EC 2.4.99.13). Catalysed by 3-deoxy-D-manno-octulosonic-acid transferase: N0B40_18160.
(9) KDO2-lipid IVA => Lauroyl-KDO2-lipid IV(A). Dodecanoyl-[acyl-carrier protein] + KDO2-lipid IVA <=> Lauroyl-KDO2-lipid IV(A) + Acyl-carrier protein (R05146, EC 2.3.1.241). Catalysed by Kdo2-lipid IVA lauroyltransferase/acyltransferase: N0B40_04990.
(10) Lauroyl-KDO2-lipid IV(A) => KDO2-lipid A. Reaction R05075. No gene is listed for this step.

## Further reactions
  Octadecanoyl-[acyl-carrier protein] + H. pylori KDO2-lipid IVA <=> Stearoyl-KDO2-lipid IVA + Acyl-carrier protein (R12193, EC 2.3.1.-). Catalysed by Kdo2-lipid IVA lauroyltransferase/acyltransferase: N0B40_04990.
  3-Deoxy-D-manno-octulosonyl-lipid IV(A) + CMP-3-deoxy-D-manno-octulosonate <=> Di[3-deoxy-D-manno-octulosonyl]-lipid IV(A) + CMP (R06285, EC 2.4.99.13). Catalysed by 3-deoxy-D-manno-octulosonic-acid transferase: N0B40_18160.
